UMP biosynthesis via salvage pathway in Lentibacter algarum

Class: Pyrimidine metabolism. Proteins placed by automatic annotation (unreviewed entries).

Sub-pathway: UMP from uracil
Step 1 of 1: uracil phosphoribosyltransferase (EC 2.4.2.9). Genes: upp (SAMN05444486_10390, A0A1H3LRS4)
  UMP + diphosphate = 5-phospho-alpha-D-ribose 1-diphosphate + uracil [RHEA:13017]
